Carbohydrate metabolism > starch metabolism > biosynthesis > starch synthase activities > starch synthase (SSI)
Salvia bowleyana, MapMan bin assignment (PLAZA 5.0)

Identifier: 3.2.2.4.1
Parent bin: Carbohydrate metabolism > starch metabolism > biosynthesis > starch synthase activities

Genes assigned to this bin (1):
- SalBow4G0675
